Fatty acid biosynthesis in Onychorhynchus coronatus

Class: Lipid metabolism. Proteins placed by automatic annotation (unreviewed entries).

Member: 3-hydroxyacyl-[acyl-carrier-protein] dehydratase (EC 4.2.1.59); 3-oxoacyl-[acyl-carrier-protein] reductase (EC 1.1.1.100); beta-ketoacyl-[acyl-carrier-protein] synthase I (EC 2.3.1.41); [acyl-carrier-protein] S-malonyltransferase (EC 2.3.1.39); enoyl-[acyl-carrier-protein] reductase (NADPH, Re-specific) (EC 1.3.1.39); enoyl-[acyl-carrier-protein] reductase (EC 1.3.1.104); oleoyl-[acyl-carrier-protein] hydrolase (EC 3.1.2.14); [acyl-carrier-protein] S-acetyltransferase (EC 2.3.1.38). Genes: Fasn (ONYCOR_R15007, A0A7K6A5C9)
  a (3R)-hydroxyacyl-[ACP] = a (2E)-enoyl-[ACP] + H2O [RHEA:13097]
  (3R)-hydroxydecanoyl-[ACP] = (2E)-decenoyl-[ACP] + H2O [RHEA:41860]
  a (3R)-hydroxyacyl-[ACP] + NADP(+) = a 3-oxoacyl-[ACP] + NADPH + H(+) [RHEA:17397]
  a fatty acyl-[ACP] + malonyl-[ACP] + H(+) = a 3-oxoacyl-[ACP] + holo-[ACP] + CO2 [RHEA:22836]
  holo-[ACP] + malonyl-CoA = malonyl-[ACP] + CoA [RHEA:41792]
  decanoyl-[ACP] + malonyl-[ACP] + H(+) = 3-oxododecanoyl-[ACP] + holo-[ACP] + CO2 [RHEA:41868]
  tetradecanoyl-[ACP] + malonyl-[ACP] + H(+) = 3-oxohexadecanoyl-[ACP] + holo-[ACP] + CO2 [RHEA:41900]
  octanoyl-[ACP] + malonyl-[ACP] + H(+) = 3-oxodecanoyl-[ACP] + holo-[ACP] + CO2 [RHEA:41852]
  hexanoyl-[ACP] + malonyl-[ACP] + H(+) = 3-oxooctanoyl-[ACP] + holo-[ACP] + CO2 [RHEA:41836]
  dodecanoyl-[ACP] + malonyl-[ACP] + H(+) = 3-oxotetradecanoyl-[ACP] + holo-[ACP] + CO2 [RHEA:41884]
  butanoyl-[ACP] + malonyl-[ACP] + H(+) = 3-oxohexanoyl-[ACP] + holo-[ACP] + CO2 [RHEA:41820]
  a 2,3-saturated acyl-[ACP] + NADP(+) = a (2E)-enoyl-[ACP] + NADPH + H(+) [RHEA:22564]
  (3R)-hydroxyhexadecanoyl-[ACP] = (2E)-hexadecenoyl-[ACP] + H2O [RHEA:41908]
  3-oxooctanoyl-[ACP] + NADPH + H(+) = (3R)-hydroxyoctanoyl-[ACP] + NADP(+) [RHEA:41840]
  (3R)-hydroxyhexanoyl-[ACP] = (2E)-hexenoyl-[ACP] + H2O [RHEA:41828]
  3-oxodecanoyl-[ACP] + NADPH + H(+) = (3R)-hydroxydecanoyl-[ACP] + NADP(+) [RHEA:41856]
  3-oxohexanoyl-[ACP] + NADPH + H(+) = (3R)-hydroxyhexanoyl-[ACP] + NADP(+) [RHEA:41824]
  hexadecanoyl-[ACP] + malonyl-[ACP] + H(+) = 3-oxooctadecanoyl-[ACP] + holo-[ACP] + CO2 [RHEA:41916]
  (3R)-hydroxytetradecanoyl-[ACP] = (2E)-tetradecenoyl-[ACP] + H2O [RHEA:41892]
  3-oxobutanoyl-[ACP] + NADPH + H(+) = (3R)-hydroxybutanoyl-[ACP] + NADP(+) [RHEA:41804]
  (3R)-hydroxybutanoyl-[ACP] = (2E)-butenoyl-[ACP] + H2O [RHEA:41808]
  (2E)-butenoyl-[ACP] + NADPH + H(+) = butanoyl-[ACP] + NADP(+) [RHEA:41812]
  (3R)-hydroxydodecanoyl-[ACP] = (2E)-dodecenoyl-[ACP] + H2O [RHEA:41876]
  (3R)-hydroxyoctanoyl-[ACP] = (2E)-octenoyl-[ACP] + H2O [RHEA:41844]
  3-oxohexadecanoyl-[ACP] + NADPH + H(+) = (3R)-hydroxyhexadecanoyl-[ACP] + NADP(+) [RHEA:41904]
  tetradecanoyl-[ACP] + H2O = tetradecanoate + holo-[ACP] + H(+) [RHEA:30123]
  3-oxooctadecanoyl-[ACP] + NADPH + H(+) = (3R)-hydroxyoctadecanoyl-[ACP] + NADP(+) [RHEA:41920]
  holo-[ACP] + acetyl-CoA = acetyl-[ACP] + CoA [RHEA:41788]
  hexadecanoyl-[ACP] + H2O = hexadecanoate + holo-[ACP] + H(+) [RHEA:41932]
  (2E)-tetradecenoyl-[ACP] + NADPH + H(+) = tetradecanoyl-[ACP] + NADP(+) [RHEA:41896]
  (2E)-hexenoyl-[ACP] + NADPH + H(+) = hexanoyl-[ACP] + NADP(+) [RHEA:41832]
  (2E)-hexadecenoyl-[ACP] + NADPH + H(+) = hexadecanoyl-[ACP] + NADP(+) [RHEA:41912]
  (2E)-octadecenoyl-[ACP] + NADPH + H(+) = octadecanoyl-[ACP] + NADP(+) [RHEA:41928]
  acetyl-[ACP] + malonyl-[ACP] + H(+) = 3-oxobutanoyl-[ACP] + holo-[ACP] + CO2 [RHEA:41800]
  3-oxotetradecanoyl-[ACP] + NADPH + H(+) = (3R)-hydroxytetradecanoyl-[ACP] + NADP(+) [RHEA:41888]
  3-oxododecanoyl-[ACP] + NADPH + H(+) = (3R)-hydroxydodecanoyl-[ACP] + NADP(+) [RHEA:41872]
  (2E)-decenoyl-[ACP] + NADPH + H(+) = decanoyl-[ACP] + NADP(+) [RHEA:41864]
  (2E)-dodecenoyl-[ACP] + NADPH + H(+) = dodecanoyl-[ACP] + NADP(+) [RHEA:41880]
  (2E)-octenoyl-[ACP] + NADPH + H(+) = octanoyl-[ACP] + NADP(+) [RHEA:41848]
  (3R)-hydroxyoctadecanoyl-[ACP] = (2E)-octadecenoyl-[ACP] + H2O [RHEA:41924]
Member: [acyl-carrier-protein] S-malonyltransferase (EC 2.3.1.39). Genes: Mcat (ONYCOR_R14151, A0A7K5ZTC4)
  holo-[ACP] + malonyl-CoA = malonyl-[ACP] + CoA [RHEA:41792]
Member: very-long-chain (3R)-3-hydroxyacyl-CoA dehydratase (EC 4.2.1.134). Genes: Hacd2 (ONYCOR_R01568, A0A7K5ZF31), Hacd1 (ONYCOR_R06809, A0A7K5ZQX1), Hacd3 (ONYCOR_R12854, A0A7K5ZTA9), Hacd4 (ONYCOR_R13403, A0A7K6A945)
  a very-long-chain (3R)-3-hydroxyacyl-CoA = a very-long-chain (2E)-enoyl-CoA + H2O [RHEA:45812]
  (3R)-hydroxyhexadecanoyl-CoA = (2E)-hexadecenoyl-CoA + H2O [RHEA:39159]
